MapMan bin: Cytoskeleton organisation > microfilament network > actin-membrane compartment interaction > NET-type actin-membrane nexus protein families > actin-binding protein (NET1)
Species: Salvia bowleyana
Database: MapMan bin assignment (PLAZA 5.0)
Identifier: 20.2.5.1.1
Parent bin: Cytoskeleton organisation > microfilament network > actin-membrane compartment interaction > NET-type actin-membrane nexus protein families

Genes assigned to this bin (2):
- SalBow2G1384
- SalBow3G1720
